# Redox homeostasis > ascorbate-based redox regulation > ascorbate metabolism > L-galactose biosynthesis pathway

Organism: Saccharum spontaneum
Source: MapMan bin assignment (PLAZA 5.0)

Redox homeostasis > ascorbate-based redox regulation > ascorbate metabolism > L-galactose biosynthesis pathway > phosphomannose isomerase (PMI) (8):
Sspon.03G0019460-1A Sspon.03G0019460-2B Sspon.03G0019460-3C Sspon.03G0019460-4D Sspon.04G0029820-1B Sspon.04G0029820-2C Sspon.06G0025900-1B Sspon.06G0025900-2D

Redox homeostasis > ascorbate-based redox regulation > ascorbate metabolism > L-galactose biosynthesis pathway > phosphomannomutase (PMM) (5):
Sspon.05G0015030-3D, Sspon.05G0000480-1A, Sspon.05G0015030-1A, Sspon.05G0000480-2D, Sspon.05G0015030-2B

Redox homeostasis > ascorbate-based redox regulation > ascorbate metabolism > L-galactose biosynthesis pathway > GDP-D-mannose pyrophosphorylase (VTC1) (5):
- Sspon.01G0001840-1A
- Sspon.01G0001840-2B
- Sspon.01G0001840-3C
- Sspon.01G0001840-4D
- Sspon.03G0029490-2C

Redox homeostasis > ascorbate-based redox regulation > ascorbate metabolism > L-galactose biosynthesis pathway > GDP-D-mannose-epimerase (GME) (10):
Sspon.01G0018000-1A, Sspon.01G0018000-1P, Sspon.01G0018000-2C, Sspon.01G0018000-3D, Sspon.06G0016170-1A, Sspon.06G0016170-1P, Sspon.06G0016170-2B, Sspon.06G0016170-3C, Sspon.06G0016170-4D, Sspon.06G0016180-2C

Redox homeostasis > ascorbate-based redox regulation > ascorbate metabolism > L-galactose biosynthesis pathway > GDP-L-galactose phosphorylase (VTC2/5) (9):
Sspon.07G0020070-3C, Sspon.07G0020070-4D, Sspon.03G0028710-1B, Sspon.03G0028710-1P, Sspon.07G0020070-1A, Sspon.03G0028710-2P, Sspon.03G0028710-3D, Sspon.07G0020070-2B, Sspon.03G0028710-2C

Redox homeostasis > ascorbate-based redox regulation > ascorbate metabolism > L-galactose biosynthesis pathway > L-galactose-1-phosphate phosphatase (VTC4) (3):
- Sspon.01G0022670-1A
- Sspon.01G0022670-2B
- Sspon.01G0022670-4D

Redox homeostasis > ascorbate-based redox regulation > ascorbate metabolism > L-galactose biosynthesis pathway > L-galactose dehydrogenase (GalDH) (5):
- Sspon.02G0030090-1A
- Sspon.02G0030090-2B
- Sspon.02G0030090-4D
- Sspon.02G0030090-3C
- Sspon.02G0030090-1T

Redox homeostasis > ascorbate-based redox regulation > ascorbate metabolism > L-galactose biosynthesis pathway > L-galactono-1,4-lactone dehydrogenase (GLDH) (5):
Sspon.05G0019790-1A Sspon.05G0019800-1A Sspon.05G0019790-4D Sspon.05G0019790-2B Sspon.05G0019790-3C

Identifier: 10.5.6.1
Parent bin: Redox homeostasis > ascorbate-based redox regulation > ascorbate metabolism
Child terms with annotated genes: Redox homeostasis > ascorbate-based redox regulation > ascorbate metabolism > L-galactose biosynthesis pathway > phosphomannose isomerase (PMI) (8); Redox homeostasis > ascorbate-based redox regulation > ascorbate metabolism > L-galactose biosynthesis pathway > phosphomannomutase (PMM) (5); Redox homeostasis > ascorbate-based redox regulation > ascorbate metabolism > L-galactose biosynthesis pathway > GDP-D-mannose pyrophosphorylase (VTC1) (5); Redox homeostasis > ascorbate-based redox regulation > ascorbate metabolism > L-galactose biosynthesis pathway > GDP-D-mannose-epimerase (GME) (10); Redox homeostasis > ascorbate-based redox regulation > ascorbate metabolism > L-galactose biosynthesis pathway > GDP-L-galactose phosphorylase (VTC2/5) (9); Redox homeostasis > ascorbate-based redox regulation > ascorbate metabolism > L-galactose biosynthesis pathway > L-galactose-1-phosphate phosphatase (VTC4) (3); Redox homeostasis > ascorbate-based redox regulation > ascorbate metabolism > L-galactose biosynthesis pathway > L-galactose dehydrogenase (GalDH) (5); Redox homeostasis > ascorbate-based redox regulation > ascorbate metabolism > L-galactose biosynthesis pathway > L-galactono-1,4-lactone dehydrogenase (GLDH) (5)
